Glycogen biosynthesis in Ramularia collo-cygni

Class: Glycan biosynthesis. Proteins placed by automatic annotation (unreviewed entries).

Member: glycogen(starch) synthase (EC 2.4.1.11). Genes: RCC_07146 (A0A2D3VJY7)
  [(1->4)-alpha-D-glucosyl](n) + UDP-alpha-D-glucose = [(1->4)-alpha-D-glucosyl](n+1) + UDP + H(+) [RHEA:18549]
Other members. Genes: RCC_09380 (A0A2D3V2R8)
